# Cellular respiration > oxidative phosphorylation > ATP synthase complex > peripheral MF1 subcomplex > subunit delta/OSCP

Organism: Chlamydomonas reinhardtii
Source: MapMan bin assignment (PLAZA 5.0)

Genes assigned to this bin (1):
- CHLRE_16g680000v5 (uncharacterized protein)

Identifier: 2.4.6.2.4
Parent bin: Cellular respiration > oxidative phosphorylation > ATP synthase complex > peripheral MF1 subcomplex
